7-cyano-7-deazaguanine biosynthesis in Candidatus Enterovibrio escicola

Class: Purine metabolism. Proteins placed by automatic annotation (unreviewed entries).

Member: 6-carboxytetrahydropterin synthase (EC 4.1.2.50). Genes: BTN49_2529 (A0A2A5T0Z8)
  7,8-dihydroneopterin 3'-triphosphate + H2O = 6-carboxy-5,6,7,8-tetrahydropterin + triphosphate + acetaldehyde + 2 H(+) [RHEA:27966]
Member: 7-carboxy-7-deazaguanine synthase (EC 4.3.99.3). Genes: queE (BTN49_2530, A0A2A5T108)
  6-carboxy-5,6,7,8-tetrahydropterin + H(+) = 7-carboxy-7-carbaguanine + NH4(+) [RHEA:27974]
Member: 7-cyano-7-deazaguanine synthase (EC 6.3.4.20). Genes: queC (BTN49_2128, A0A2A5T2K8)
  7-carboxy-7-carbaguanine + NH4(+) + 2 ATP = 7-cyano-7-carbaguanine + 2 AMP + 2 diphosphate + 2 H(+) [RHEA:27982]
